Chorismate biosynthesis in Rhodobacter xanthinilyticus

Class: Metabolic intermediate biosynthesis. Proteins placed by automatic annotation (unreviewed entries).

Sub-pathway: chorismate from D-erythrose 4-phosphate and phosphoenolpyruvate
Step 2 of 7: 3-dehydroquinate synthase (EC 4.2.3.4). Genes: aroB (LPB142_09430, A0A1D9MCD0)
  7-phospho-2-dehydro-3-deoxy-D-arabino-heptonate = 3-dehydroquinate + phosphate [RHEA:21968]
Step 3 of 7: 3-dehydroquinate dehydratase (EC 4.2.1.10). Genes: aroQ (LPB142_05205, A0A1D9MAG6)
  3-dehydroquinate = 3-dehydroshikimate + H2O [RHEA:21096]
Step 4 of 7: shikimate dehydrogenase (NADP(+)) (EC 1.1.1.25). Genes: aroE (LPB142_01125, A0A1D9M8B2)
  shikimate + NADP(+) = 3-dehydroshikimate + NADPH + H(+) [RHEA:17737]
Step 5 of 7: shikimate kinase (EC 2.7.1.71). Genes: aroK (LPB142_09435, A0A1D9MGV4)
  shikimate + ATP = 3-phosphoshikimate + ADP + H(+) [RHEA:13121]
Step 6 of 7: 3-phosphoshikimate 1-carboxyvinyltransferase (EC 2.5.1.19). Genes: aroA (LPB142_12385, A0A1D9MDT8)
  3-phosphoshikimate + phosphoenolpyruvate = 5-O-(1-carboxyvinyl)-3-phosphoshikimate + phosphate [RHEA:21256]
Step 7 of 7: chorismate synthase (EC 4.2.3.5). Genes: aroC (LPB142_14885, A0A1D9MFC1)
  5-O-(1-carboxyvinyl)-3-phosphoshikimate = chorismate + phosphate [RHEA:21020]
